Organism: Prosthecobacter debontii. Proteins placed by automatic annotation (unreviewed entries).

Other members. Genes: SAMN02745166_00078 (A0A1T4WFC5)

Pathway: hopanoid biosynthesis (secondary metabolite biosynthesis) in Prosthecobacter debontii.
